Organism: Psittacicella hinzii. Proteins placed by automatic annotation (unreviewed entries).

Member: UDP-glucose 4-epimerase (EC 5.1.3.2). Genes: galE (CKF54_06050, A0A3A1Y2Z9), galE (CKF58_00515, A0A3A1YT95)
  UDP-alpha-D-glucose = UDP-alpha-D-galactose [RHEA:22168]

Pathway: galactose metabolism (carbohydrate metabolism) in Psittacicella hinzii.
